IMP biosynthesis via salvage pathway in Pirellula staleyi DSM 6068

Class: Purine metabolism. Proteins placed by automatic annotation (unreviewed entries).

Sub-pathway: IMP from hypoxanthine
Step 1 of 1: hypoxanthine phosphoribosyltransferase (EC 2.4.2.8). Genes: Psta_1642 (D2QYA3)
  IMP + diphosphate = hypoxanthine + 5-phospho-alpha-D-ribose 1-diphosphate [RHEA:17973]
  GMP + diphosphate = guanine + 5-phospho-alpha-D-ribose 1-diphosphate [RHEA:25424]
